EMBL GEMs Planobispora rosea ATCC 53733: Citric Acid Cycle
Organism: Planobispora rosea ATCC 53733
8 reactions and 13 genes.
The model file names no subsystems; reactions are grouped by the subsystem or pathway that their identifiers have in BiGG, VMH, KEGG or MetaCyc, so a group may be only a fragment of its pathway.

reaction | equation | compartment | EC | gene rule | PMID
Oxoglutarate dehydrogenase (dihydrolipoamide S-succinyltransferase) | Coenzyme A + S Succinyldihydrolipoamide -> Succinyl-CoA + Dihydrolipoamide | cytosol | 2.3.1.61 | WP_068922536.1 or WP_068927833.1 | -
Succinyl-CoA synthetase (ADP-forming) | ATP + Coenzyme A + Succinate <-> ADP + Phosphate + Succinyl-CoA | cytosol | 6.2.1.5 | WP_068921295.1 and WP_068921296.1 | -
Fumarase | Fumarate + H2O <-> L-Malate | cytosol | 4.2.1.2 | WP_068927148.1 or WP_068927157.1 | -
Malate dehydrogenase | L-Malate + Nicotinamide adenine dinucleotide <-> H+ + Nicotinamide adenine dinucleotide - reduced + Oxaloacetate | cytosol | 1.1.1.37 | WP_068921315.1 | -
Citrate synthase | Acetyl-CoA + H2O + Oxaloacetate -> Citrate + Coenzyme A + H+ | cytosol | 2.3.3.3 | WP_068921106.1 or WP_068921305.1 | -
Aconitase | Citrate <-> Isocitrate | cytosol | 4.2.1.3 | WP_068924915.1 | -
Isocitrate dehydrogenase (NADP) | Isocitrate + Nicotinamide adenine dinucleotide phosphate <-> 2-Oxoglutarate + CO2 + Nicotinamide adenine dinucleotide phosphate - reduced | cytosol | 1.1.1.42 | WP_068921307.1 | -
2 oxoglutarate decarboxylase | 2-Oxoglutarate + H+ -> CO2 + Succinic semialdehyde | cytosol | 4.1.1.71 | WP_068923492.1 or WP_068929152.1 | -